MapMan bin: Protein biosynthesis > translation initiation > Pre-Initiation Complex (PIC) module > eIF2 Met-tRNA binding factor activity > eIF2B GDP recycling complex > component eIF2B-beta
Species: Zea mays
Database: MapMan bin assignment (MapMan store resource 537)
Identifier: 17.3.1.2.4.2
Parent bin: Protein biosynthesis > translation initiation > Pre-Initiation Complex (PIC) module > eIF2 Met-tRNA binding factor activity > eIF2B GDP recycling complex

Genes assigned to this bin (2):
- LOC100191235 (uncharacterized LOC100191235)
- LOC100283019 (translation initiation factor eIF-2B beta subunit)
